N(7)-methylguanine-tRNA biosynthesis in Bythopirellula polymerisocia

Class: tRNA modification. Proteins placed by automatic annotation (unreviewed entries).

Member: tRNA (guanine(46)-N(7))-methyltransferase (EC 2.1.1.33). Genes: trmB (Pla144_38960, A0A5C6CK95)
  guanosine(46) in tRNA + S-adenosyl-L-methionine = N(7)-methylguanosine(46) in tRNA + S-adenosyl-L-homocysteine [RHEA:42708]
